One subsystem of AGORA2 Bacteroides uniformis ERR1022271, a genome-scale metabolic model of Bacteroides uniformis ERR1022271, version 2.01: 6 reactions.

- ATP [cytosol] + H2O [cytosol] + potassium [periplasm] -> ADP [cytosol] + H+ [periplasm] + potassium [cytosol] + phosphate [cytosol]. H+/K+ Gastric/Non-Gastric P-ATPase And ABC ATPase, periplasmatic (EC 3.6.3.10, 3.6.3.12), no gene assigned.
- 2 H2O + Kestose (2 fru, 1 glc inulin-type fructo-oligosaccharide) -> 2 D-Fructose + D-glucose in the periplasm. Beta-2-1 fructan degradation, extracellular, periplasmatic, no gene assigned.
- 4 H2O + Kestopentaose (4 fru, 1 glc inulin-type fructo-oligosaccharide) -> 4 D-Fructose + D-glucose in the periplasm. Beta-2-1 fructan degradation, extracellular, periplasmatic, no gene assigned.
- 3 H2O + Kestotetraose (3 fru, 1 glc inulin-type fructo-oligosaccharide) -> 3 D-Fructose + D-glucose in the periplasm. Beta-2-1 fructan degradation, extracellular, periplasmatic, no gene assigned.
- 527 H2O + Oat spelt xylan -> 528 aldehydo-D-xylose in the periplasm. Xylan degradation, assumed extracellular, periplasmatic, no gene assigned.
- 1133 H2O + Xyloglucan -> 6 L-arabinose + 60 L-fucose + 108 D-Galactose + 600 D-glucose + 360 aldehydo-D-xylose in the periplasm. Xyluglucan degradation, gut microbiota specific, periplasmatic, no gene assigned.

Subsystem: Drug metabolism